Carbon fixation pathways in prokaryotes - Oceanicoccus sagamiensis
KEGG pathway osg00720
Organism: Oceanicoccus sagamiensis (Prokaryotes > Bacteria > other Gammaproteobacteria > Oceanicoccus)
Derived from the reference map by orthology, which does not show that the pathway is active here.
Class: Metabolism > Energy metabolism

Carbon fixation is an important pathway for autotrophs living in various environments. Plants and cyanobacteria fix CO2 as organic compounds using solar energy mainly by the reductive pentose phosphate cycle (also called Calvin cycle, Calvin-Benson cycle, or Calvin-Benson-Bassham cycle). There are, at least, five additional carbon fixation pathways known to exist in autotrophic bacteria and archaea, which differ in reducing compounds, energy source, and oxygen sensitivity of enzymes. (i) The reductive citric acid cycle (Arnon-Buchanan cycle) is found in microaerophiles and anaerobes, such as green sulfur bacteria. In one complete turn of this cycle, four molecules of CO2 are fixed by the enzymes that are sensitive to oxygen, resulting in the production of one molecule of oxaloacetate, which is itself an intermediate of the cycle. (ii) The reductive acetyl-CoA pathway (Wood-Ljungdahl pathway) is found in strictly anaerobic bacteria and archaea (Proteobacteria, Planctomycetes, Spirochaetes, and Euryarchaeota), some of which are methane-forming. A bifunctional enzyme, carbon monoxide dehydrogenase/acetyl-CoA synthase, catalyzes the reactions from CO2 to CO and from CO2 to a methyl group, and then to generate acetyl-CoA. (iii) The 3-hydroxypropionate bicycle is found in some green non-sulphur bacteria of the family Chloroflexaceae. In one complete turn of this bicycle, three molecules of bicarbonate are converted into one molecule of pyruvate. In addition, this bicycle provides the secondary benefit of useful intermediates for biosynthesis: acetyl-CoA, glyoxylate, and succinyl-CoA. (iv) The hydroxypropionate-hydroxybutyrate cycle is found in aerobic Crenarchaeota, Acidianus, Metallosphaera, and Sulfolobales. Some of the intermediates and the carboxylation reactions are the same as in the 3-hydroxypropionate bicycle. One complete turn of this cycle generates two molecules of acetyl-CoA, one of which is reutilized in the the cycle and the other is removed for cell material biosynthesis. (v) The dicarboxylate-hydroxybutyrate cycle was named after its intermediates: succinate (a kind of dicarboxylate) and hydroxybutyrate. This cycle has been found only in Ignicoccus hospitals, a strictly anaerobic hyperthermophilic archaea. Recent genome study suggests that this cycle may exist in Desulfurococcales (to which Ignicoccus belongs) and Thermoproteales (a taxon close to the origin of archaea). The first half of the cycle, from acetyl-CoA to succinate-CoA, corresponds to the reductive citric acid cycle and the latter half of the cycle, from succinate-CoA to two molecules of acetyl-CoA, corresponds to the hydroxypropionate-hydroxybutyrate cycle.

Reductive citrate cycle (Arnon-Buchanan cycle) (module M00173, partly present):
1. Acetyl-CoA => Pyruvate. 2 Reduced ferredoxin + Acetyl-CoA + CO2 + 2 H+ <=> 2 Oxidized ferredoxin + Pyruvate + CoA (R01196, EC 1.2.7.11). Catalysed by 2-oxoglutarate/2-oxoacid ferredoxin oxidoreductase subunit alpha: BST96_15835; 2-oxoglutarate/2-oxoacid ferredoxin oxidoreductase subunit beta: BST96_15840.
2. Pyruvate => Phosphoenolpyruvate. ATP + Pyruvate + Orthophosphate <=> AMP + Phosphoenolpyruvate + Diphosphate (R00206, EC 2.7.9.1). Catalysed by pyruvate, orthophosphate dikinase: BST96_15995.
3. Phosphoenolpyruvate => Oxaloacetate. Reaction R00345. No gene is listed for this step.
4. Oxaloacetate => (S)-Malate. (S)-Malate + NAD+ <=> Oxaloacetate + NADH + H+ (R00342, EC 1.1.1.37). Catalysed by malate dehydrogenase: BST96_15540.
5. (S)-Malate <=> Fumarate. (S)-Malate <=> Fumarate + H2O (R01082, EC 4.2.1.2). Catalysed by fumarate hydratase, class I: BST96_01270.
6. Fumarate <=> Succinate. Quinone + Succinate <=> Hydroquinone + Fumarate (R02164, EC 1.3.5.1). Catalysed by succinate dehydrogenase flavoprotein subunit: BST96_19705; succinate dehydrogenase iron-sulfur subunit: sdhB (BST96_19700); succinate dehydrogenase cytochrome b subunit: BST96_19715; succinate dehydrogenase membrane anchor subunit: BST96_19710.
7. Succinate => Succinyl-CoA. ATP + Succinate + CoA <=> ADP + Orthophosphate + Succinyl-CoA (R00405, EC 6.2.1.5). Catalysed by succinyl-CoA synthetase alpha subunit: BST96_19675; succinyl-CoA synthetase beta subunit: BST96_19680.
8. Succinyl-CoA => 2-Oxoglutarate. 2 Reduced ferredoxin + Succinyl-CoA + CO2 + 2 H+ <=> 2 Oxidized ferredoxin + 2-Oxoglutarate + CoA (R01197, EC 1.2.7.11, 1.2.7.3). Catalysed by 2-oxoglutarate/2-oxoacid ferredoxin oxidoreductase subunit alpha: BST96_15835; 2-oxoglutarate/2-oxoacid ferredoxin oxidoreductase subunit beta: BST96_15840.
9. 2-Oxoglutarate => Isocitrate. Isocitrate + NADP+ <=> 2-Oxoglutarate + CO2 + NADPH + H+ (R00267, EC 1.1.1.42). Catalysed by isocitrate dehydrogenase: BST96_17745, BST96_17750.
10. Isocitrate => cis-Aconitate. Isocitrate <=> cis-Aconitate + H2O (R01900, EC 4.2.1.3). Catalysed by aconitate hydratase 2 / 2-methylisocitrate dehydratase: BST96_18545.
11. cis-Aconitate => Citrate. Citrate <=> cis-Aconitate + H2O (R01325, EC 4.2.1.3). Catalysed by aconitate hydratase 2 / 2-methylisocitrate dehydratase: BST96_18545.
12. Citrate => (3S)-Citryl-CoA. Reaction R01322. No gene is listed for this step.
13. (3S)-Citryl-CoA => Oxaloacetate + Acetyl-CoA. Reaction R00354. No gene is listed for this step.

Further reactions:
Acetyl-CoA => Malonyl-CoA. ATP + Acetyl-CoA + HCO3- <=> ADP + Orthophosphate + Malonyl-CoA (R00742, EC 6.4.1.2). Catalysed by acetyl-CoA carboxylase, biotin carboxylase subunit: BST96_05065; acetyl-CoA carboxylase carboxyl transferase subunit alpha: BST96_13290; acetyl-CoA carboxylase carboxyl transferase subunit beta: BST96_18590; acetyl-CoA carboxylase biotin carboxyl carrier protein: BST96_05060, BST96_16490.
(S)-Methylmalonyl-CoA => (R)-Methylmalonyl-CoA. (R)-Methylmalonyl-CoA <=> (S)-Methylmalonyl-CoA (R02765, EC 5.1.99.1). Catalysed by methylmalonyl-CoA/ethylmalonyl-CoA epimerase: BST96_07520, BST96_11065, BST96_19455.
(R)-Methylmalonyl-CoA <=> Succinyl-CoA (R00833, EC 5.4.99.2). Catalysed by methylmalonyl-CoA mutase: BST96_19450.
Crotonoyl-CoA => (S)-3-Hydroxybutanoyl-CoA. (S)-3-Hydroxybutanoyl-CoA <=> Crotonoyl-CoA + H2O (R03026, EC 4.2.1.17). Catalysed by enoyl-CoA hydratase / 3-hydroxyacyl-CoA dehydrogenase: BST96_14790.
(S)-3-Hydroxybutanoyl-CoA => Acetoacetyl-CoA. (S)-3-Hydroxybutanoyl-CoA + NAD+ <=> Acetoacetyl-CoA + NADH + H+ (R01975, EC 1.1.1.35). Catalysed by enoyl-CoA hydratase / 3-hydroxyacyl-CoA dehydrogenase: BST96_14790.
Acetoacetyl-CoA => Acetyl-CoA. 2 Acetyl-CoA <=> CoA + Acetoacetyl-CoA (R00238, EC 2.3.1.9). Catalysed by acetyl-CoA C-acetyltransferase: BST96_02560, BST96_02625, BST96_02700, BST96_02925, BST96_09085, BST96_16965, BST96_18985.
10-Formyltetrahydrofolate => 5,10-Methenyltetrahydrofolate. 5,10-Methenyltetrahydrofolate + H2O <=> 10-Formyltetrahydrofolate + H+ (R01655, EC 3.5.4.9). Catalysed by methylenetetrahydrofolate dehydrogenase (NADP+) / methenyltetrahydrofolate cyclohydrolase: BST96_18900.
5,10-Methenyltetrahydrofolate => 5,10-Methylenetetrahydrofolate. 5,10-Methylenetetrahydrofolate + NADP+ <=> 5,10-Methenyltetrahydrofolate + NADPH (R01220, EC 1.5.1.5). Catalysed by methylenetetrahydrofolate dehydrogenase (NADP+) / methenyltetrahydrofolate cyclohydrolase: BST96_18900.
5,10-Methylenetetrahydrofolate => 5-Methyltetrahydrofolate. 5-Methyltetrahydrofolate + NAD+ <=> 5,10-Methylenetetrahydrofolate + NADH + H+ (R07168, EC 1.5.1.54). Catalysed by methylenetetrahydrofolate reductase (NADH): BST96_06035.
Acetyl phosphate <=> Acetate. ATP + Acetate <=> ADP + Acetyl phosphate (R00315, EC 2.7.2.1). Catalysed by acetate kinase: BST96_09605.
Acetate => Acetyl-CoA. ATP + Acetate + CoA <=> AMP + Diphosphate + Acetyl-CoA (R00235, EC 6.2.1.1). Catalysed by acetyl-CoA synthetase: BST96_04770.
